L-proline degradation

Organism: Oryza glaberrima
Source: OglaberrimaCyc enzyme list, placed on PMN pathways by enzyme name (computationally predicted pathway/genome database)

Identifier: PROUT-PWY
Synonyms: L-proline utilization
Pathway class: L-proline Degradation
Evidence in the reference record: experimental

Summary (from the reference record of this pathway):
Like in other organisms, proline degradation in plants is catalyzed by sequential actions of two enzymes, proline dehydrogenase 1 and 1-pyrroline-5-carboxylate dehydrogenase. The cofactor of the former is unknown, whereas 1-pyrroline-5-carboxylate dehydrogenase uses both NAD+ and NADP+ as a cofactor, with a preference for NAD+. Both enzymes are localized in the mitochondria [PMID 12223682].

Reaction steps:
1. an electron-transfer quinone + L-proline [in] => an electron-transfer quinol + H+ [in] + (S)-1-pyrroline-5-carboxylate [in] (EC 1.5.5.2; RXN-14903; location: inner membrane (sensu Gram-negative Bacteria))
   enzyme: proline dehydrogenase, encoded by ORGLA10G0129900
2. H+ + H2O + (S)-1-pyrroline-5-carboxylate <=> L-glutamate 5-semialdehyde (SPONTPRO-RXN; spontaneous)
3. L-glutamate 5-semialdehyde + H2O + NAD+ => L-glutamate + NADH + 2 H+ (EC 1.2.1.88; RXN-14116)
   enzyme: 1-pyrroline-5-carboxylate dehydrogenase, encoded by ORGLA01G0310900, ORGLA05G0163900

Genes (3): ORGLA10G0129900, ORGLA01G0310900, ORGLA05G0163900
